# OGLUM09G05680 targets (part 4 of 7)

Organism: Oryza glumaepatula
Source: PlantRegMap
Method: promoter scan with the factor's binding motif, no further support

Genes with the motif in their promoter, continued:
OGLUM11G22910, OGLUM09G04240, OGLUM01G46520, OGLUM10G15530, OGLUM03G17430, OGLUM11G08180, OGLUM03G37900, OGLUM02G21360, OGLUM06G28370, OGLUM04G02400, OGLUM04G00850, OGLUM06G20400, OGLUM08G23990, OGLUM05G03490, OGLUM04G04480, OGLUM01G37670, OGLUM01G24530, OGLUM01G07290, OGLUM03G40540, OGLUM03G20010, OGLUM06G24760, OGLUM11G18600, OGLUM05G06050, OGLUM02G22880, OGLUM04G12150,
OGLUM03G38120, OGLUM01G36420, OGLUM01G40310, OGLUM12G20080, OGLUM03G31340, OGLUM03G36430, OGLUM10G18910, OGLUM06G04560, OGLUM03G08890, OGLUM11G02960, OGLUM04G18280, OGLUM04G28000, OGLUM12G18130, OGLUM05G16560, OGLUM09G06100, OGLUM01G01760, OGLUM03G07760, OGLUM07G08330, OGLUM07G27200, OGLUM05G02970, OGLUM07G00930, OGLUM06G04920, OGLUM04G02800, OGLUM06G19760, OGLUM09G16850,
OGLUM06G26960, OGLUM08G18340, OGLUM04G00990, OGLUM10G06700, OGLUM06G02490, OGLUM11G03710, OGLUM03G18670, OGLUM07G15330, OGLUM03G25290, OGLUM02G17000, OGLUM09G17810, OGLUM02G36930, OGLUM12G02710, OGLUM06G26370, OGLUM05G20230, OGLUM01G48010, OGLUM04G17400, OGLUM11G12670, OGLUM05G00240, OGLUM07G27300, OGLUM07G06320, OGLUM11G21270, OGLUM06G16860, OGLUM07G03170, OGLUM03G34590,
EPlOGLuG00000001181, OGLUM08G21760, OGLUM09G05620, OGLUM02G36440, OGLUM06G20610, OGLUM07G05780, OGLUM09G04910, OGLUM04G11630, OGLUM05G29680, OGLUM12G16980, OGLUM09G11990, OGLUM11G15660, OGLUM01G26290, OGLUM02G09480, OGLUM03G11340, OGLUM09G19910, OGLUM04G29270, OGLUM10G18100, OGLUM08G23190, EPlOGLuG00000000761, OGLUM12G04210, OGLUM01G34950, OGLUM02G29020, OGLUM07G01900, OGLUM01G00220,
OGLUM04G21200, OGLUM01G22040, OGLUM10G10370, OGLUM03G15570, OGLUM01G09950, OGLUM02G14570, OGLUM09G13380, OGLUM03G41600, OGLUM08G03100, OGLUM07G17920, OGLUM02G05930, OGLUM01G22240, OGLUM08G04060, OGLUM09G02360, OGLUM03G36130, OGLUM03G18600, OGLUM11G11040, OGLUM01G43020, OGLUM03G08540, OGLUM01G49200, OGLUM01G11780, OGLUM03G14430, OGLUM03G00680, OGLUM02G39180, OGLUM06G24510,
OGLUM11G03560, OGLUM12G00620, EPlOGLuG00000002871, OGLUM01G08560, OGLUM07G10610, OGLUM01G41240, OGLUM03G05080, OGLUM06G11750, OGLUM09G19580, OGLUM11G11650, OGLUM03G17450, OGLUM07G19880, OGLUM02G15740, OGLUM12G03280, OGLUM06G07010, OGLUM11G15920, OGLUM08G15680, OGLUM07G26920, OGLUM01G09360, OGLUM04G10080, OGLUM06G07960, OGLUM03G27550, OGLUM03G29570, OGLUM05G10440, OGLUM01G20810,
OGLUM04G29730, OGLUM01G16180, OGLUM02G18030, OGLUM06G15210, OGLUM03G06570, OGLUM04G05590, OGLUM08G01590, OGLUM02G21750, OGLUM02G21240, OGLUM10G11870, OGLUM02G30770, OGLUM09G15910, OGLUM12G09140, OGLUM07G04090, OGLUM08G03250, OGLUM12G10620, OGLUM03G25340, OGLUM07G03960, OGLUM01G30520, OGLUM01G37630, OGLUM09G15110, OGLUM02G02070, OGLUM07G24930, OGLUM10G04090, OGLUM03G25730,
OGLUM02G04330, OGLUM06G05430, OGLUM05G07220, OGLUM03G04820, OGLUM09G07790, OGLUM12G00190, OGLUM06G12040, OGLUM01G33800, OGLUM01G34850, OGLUM06G07730, OGLUM02G31940, OGLUM08G11020, OGLUM05G23920, OGLUM07G05210, OGLUM08G25240, OGLUM10G07030, OGLUM05G18610, OGLUM02G06670, OGLUM01G13470, OGLUM10G06180, OGLUM05G18130, OGLUM12G18220, OGLUM11G01840, OGLUM09G16060, OGLUM10G15840,
OGLUM01G31170, OGLUM12G12480, OGLUM03G22990, OGLUM04G04040, OGLUM10G09980, OGLUM01G10040, OGLUM11G21690, OGLUM08G07980, OGLUM02G04890, OGLUM11G17200, OGLUM06G18720, OGLUM02G10680, OGLUM10G13680, OGLUM03G11580, OGLUM08G21400, OGLUM03G32830, EPlOGLuG00000000786, EPlOGLuG00000000718, OGLUM06G24170, OGLUM01G28930, OGLUM03G33450, OGLUM09G20390, OGLUM03G00460, OGLUM01G06610, OGLUM09G18040,
OGLUM07G09470, OGLUM01G23430, OGLUM03G32930, OGLUM03G01030, OGLUM01G28940, OGLUM08G11530, OGLUM09G17700, OGLUM06G16140, OGLUM12G14370, OGLUM10G03220, OGLUM03G19810, OGLUM01G06840, OGLUM11G05740, OGLUM08G05150, OGLUM03G18740, OGLUM02G09020, OGLUM01G45400, OGLUM08G21430, OGLUM08G09590, EPlOGLuG00000002833, OGLUM01G22820, OGLUM07G00860, OGLUM06G17330, OGLUM11G15210, OGLUM01G37550,
OGLUM07G03550, OGLUM12G07440, OGLUM03G29130, OGLUM10G12300, OGLUM02G06840, OGLUM03G14200, OGLUM01G49030, OGLUM11G14980, EPlOGLuG00000002241, OGLUM04G10450, OGLUM07G20890, OGLUM10G09830, OGLUM07G02780, OGLUM01G22760, OGLUM12G00880, OGLUM01G27150, OGLUM07G13680, OGLUM05G26390, OGLUM11G09210, OGLUM01G40010, OGLUM02G16080, OGLUM02G31270, OGLUM10G12090, OGLUM11G00320, OGLUM02G04750,
OGLUM01G01530, OGLUM08G13940, OGLUM06G21420, OGLUM08G09980, OGLUM02G00010, OGLUM07G15210, OGLUM03G21670, EPlOGLuG00000002301, OGLUM07G05790, OGLUM05G15500, OGLUM07G12950, OGLUM04G16060, OGLUM07G27210, OGLUM06G29740, OGLUM07G18370, OGLUM12G11810, OGLUM07G24020, OGLUM07G25850, OGLUM01G08270, OGLUM05G29050, EPlOGLuG00000000141, OGLUM11G05810, OGLUM03G37590, OGLUM12G11220, OGLUM09G05560,
OGLUM05G21210, OGLUM01G21010, OGLUM05G19890, OGLUM11G07700, OGLUM04G19450, OGLUM07G24820, OGLUM01G36170, OGLUM01G26630, OGLUM09G06010, OGLUM08G19520, OGLUM10G15900, OGLUM03G05990, OGLUM07G03980, OGLUM02G32010, OGLUM08G22020, OGLUM02G01990, OGLUM07G04430, OGLUM02G14120, OGLUM01G02710, OGLUM01G42730, OGLUM10G02290, OGLUM11G16050, OGLUM01G05680, OGLUM03G37990, OGLUM02G33050,
OGLUM06G01200, OGLUM03G13660, OGLUM01G24400, OGLUM01G50220, EPlOGLuG00000003263, OGLUM12G04650, OGLUM01G06000, OGLUM02G20950, OGLUM05G04170, OGLUM08G01410, OGLUM01G08020, OGLUM05G02100, OGLUM02G00690, OGLUM01G39680, OGLUM01G22710, OGLUM02G04030, OGLUM12G19950, OGLUM09G20600, OGLUM03G33520, OGLUM01G44640, EPlOGLuG00000000615, OGLUM06G02110, OGLUM11G12730, OGLUM02G28170, OGLUM02G02520,
OGLUM09G18680, OGLUM12G03720, OGLUM05G25010, OGLUM01G40860, OGLUM10G08840, OGLUM03G18260, OGLUM10G17760, OGLUM01G29480, OGLUM04G30660, OGLUM02G31300, OGLUM01G14400, OGLUM07G13770, EPlOGLuG00000002875, OGLUM01G16060, OGLUM09G08020, OGLUM03G32450, OGLUM07G27150, OGLUM01G31750, OGLUM05G15140, OGLUM07G23260, OGLUM09G11270, OGLUM05G01860, OGLUM02G09000, OGLUM04G26830, OGLUM06G05630,
OGLUM05G06770, OGLUM02G06800, OGLUM06G04650, OGLUM06G25340, OGLUM03G06620, OGLUM04G04700, OGLUM01G25330, OGLUM07G10630, OGLUM09G21200, OGLUM06G11890, OGLUM09G03150, OGLUM01G31020, OGLUM03G38930, OGLUM03G06530, OGLUM04G05920, OGLUM07G05860, OGLUM03G07940, OGLUM05G22600, OGLUM07G04750, OGLUM09G06190, OGLUM01G06790, OGLUM03G27880, OGLUM12G03190, OGLUM03G38540, OGLUM02G30420,
OGLUM01G22550, EPlOGLuG00000000054, OGLUM04G15410, OGLUM12G04570, OGLUM07G15340, OGLUM02G31410, OGLUM05G29090, OGLUM01G08870, EPlOGLuG00000000066, OGLUM07G15190, OGLUM08G07400, OGLUM06G18430, OGLUM06G01970, OGLUM12G20460, EPlOGLuG00000003368, OGLUM03G10850, OGLUM05G22730, OGLUM01G21570, OGLUM01G05280, OGLUM02G35850, OGLUM04G19390, OGLUM01G15520, OGLUM01G33280, OGLUM09G16080, OGLUM08G17690,
OGLUM01G22700, OGLUM02G09450, OGLUM08G22370, OGLUM12G14060, OGLUM01G34480, OGLUM02G10000, OGLUM03G02580, EPlOGLuG00000003106, OGLUM12G00650, OGLUM02G37000, OGLUM04G23590, OGLUM04G26740, OGLUM04G10950, OGLUM02G18240, OGLUM08G22010, OGLUM06G08790, OGLUM10G07420, OGLUM06G20190, OGLUM08G03350, OGLUM04G23460, OGLUM09G12410, OGLUM04G00040, OGLUM05G25100, OGLUM02G12990, OGLUM07G21580,
OGLUM04G16950, OGLUM08G25410, OGLUM12G05140, OGLUM05G14570, OGLUM01G06250, OGLUM05G16630, OGLUM03G35700, OGLUM06G00800, OGLUM03G29100, OGLUM02G01840, OGLUM08G19780, OGLUM01G13580, OGLUM08G20330, OGLUM07G22720, OGLUM11G13990, OGLUM02G06200, OGLUM02G31980, OGLUM05G00170, OGLUM05G22560, OGLUM01G17240, OGLUM09G18090, OGLUM12G20890, OGLUM07G17150, OGLUM01G27160, OGLUM08G00320,
OGLUM10G19600, OGLUM04G23070, OGLUM03G05420, OGLUM08G19890, OGLUM12G15130, OGLUM01G13950, OGLUM07G15700, OGLUM02G10470, EPlOGLuG00000003558, OGLUM04G21390, OGLUM09G07830, OGLUM04G09240, OGLUM01G33860, OGLUM01G00550, OGLUM11G10510, OGLUM10G16190, OGLUM02G37580, OGLUM07G02660, OGLUM02G00230, OGLUM08G08060, OGLUM02G32720, OGLUM03G32250, OGLUM06G24210, OGLUM04G23650, OGLUM10G02670,
OGLUM04G04380, OGLUM09G15460, OGLUM07G04570, OGLUM02G14070, OGLUM03G33030, OGLUM02G37590, OGLUM03G38180, OGLUM01G27250, OGLUM06G00220, OGLUM05G00830, OGLUM11G15250, OGLUM05G14510, OGLUM05G27260, OGLUM07G11550, OGLUM02G02340, OGLUM01G27620, OGLUM03G05540, OGLUM02G38680, OGLUM10G03080, OGLUM01G29930, OGLUM03G38340, OGLUM12G18630, OGLUM11G04670, OGLUM12G21770, OGLUM09G07220,
OGLUM09G15760, OGLUM03G30230, OGLUM01G43670, OGLUM01G04050, OGLUM01G43610, OGLUM11G13250, OGLUM02G19170, OGLUM01G46590, OGLUM02G31230, OGLUM01G42700, OGLUM02G16580, OGLUM12G14840, OGLUM03G00540, OGLUM07G18500, OGLUM11G15390, OGLUM08G02030, OGLUM12G13250, OGLUM05G20520, OGLUM01G29830, OGLUM03G40180, OGLUM11G18120, OGLUM09G03820, OGLUM11G12430, OGLUM11G20650, EPlOGLuG00000000261,
OGLUM10G09220, OGLUM05G15700, OGLUM01G27490, OGLUM05G16230, OGLUM03G24760, OGLUM07G27390, OGLUM01G05790, OGLUM11G22680, OGLUM01G39900, OGLUM12G20540, OGLUM04G08460, OGLUM11G18950, OGLUM05G14930, OGLUM10G02620, OGLUM12G17110, OGLUM04G24680, OGLUM07G20970, OGLUM02G38250, OGLUM03G24750, OGLUM08G03980, OGLUM03G05120, OGLUM11G06990, OGLUM06G21830, OGLUM01G04850, OGLUM04G12300,
OGLUM11G17090, OGLUM08G16220, OGLUM10G03330, OGLUM01G40950, OGLUM01G23140, OGLUM10G00470, OGLUM06G25630, OGLUM01G43820, OGLUM01G44040, OGLUM05G15720, OGLUM08G22240, OGLUM09G13730, OGLUM06G07180, OGLUM01G01000, OGLUM05G25950, OGLUM07G06840, OGLUM02G33300, OGLUM08G12190, OGLUM08G19370, OGLUM01G18220, OGLUM09G18760, OGLUM10G15200, OGLUM04G14910, OGLUM06G00560, OGLUM12G09390,
OGLUM02G31040, OGLUM02G38100, OGLUM01G49260, OGLUM06G07410, EPlOGLuG00000000174, OGLUM07G20120, OGLUM10G11890, OGLUM11G12110, EPlOGLuG00000000588, OGLUM01G38670, OGLUM02G23980, OGLUM12G09760, OGLUM08G02850, OGLUM05G04510, OGLUM05G15080, OGLUM05G22100, OGLUM07G20780, OGLUM04G16270, OGLUM01G10970, OGLUM10G17750, OGLUM04G08840, OGLUM04G09780, OGLUM04G22550, OGLUM03G37410, OGLUM04G05750,
OGLUM11G13120, OGLUM01G27040, OGLUM02G11330, OGLUM07G15390, OGLUM02G37550, OGLUM08G21530, OGLUM02G28200, EPlOGLuG00000002297, OGLUM01G41530, OGLUM09G18170, OGLUM02G25080, OGLUM01G27050, OGLUM03G20650, OGLUM03G16270, OGLUM04G11110, OGLUM04G14380, OGLUM10G17040, OGLUM10G04180, OGLUM04G13270, OGLUM01G22650, OGLUM05G04840, OGLUM11G06380, OGLUM03G00470, OGLUM01G23860, OGLUM05G23200,
OGLUM01G01440, OGLUM03G37570, OGLUM06G05460, OGLUM11G13230, OGLUM11G21140, OGLUM02G35840, OGLUM08G15730, OGLUM10G03140, OGLUM04G24150, OGLUM01G50050, OGLUM06G03220, OGLUM07G23910, OGLUM04G18050, OGLUM02G24540, EPlOGLuG00000000704, OGLUM10G16970, OGLUM01G40060, OGLUM07G10430, OGLUM05G20160, OGLUM08G13730, OGLUM07G26340, OGLUM04G17720, OGLUM01G33500, OGLUM10G15490, OGLUM03G21180,
OGLUM07G02400, OGLUM06G21980, OGLUM01G34320, OGLUM05G27720, OGLUM08G18670, OGLUM05G20120, OGLUM02G30610, OGLUM03G41240, OGLUM08G00390, OGLUM01G10520, OGLUM07G14060, OGLUM03G19720, OGLUM11G13060, OGLUM09G19790, OGLUM07G05220, OGLUM12G06860, OGLUM01G23540, OGLUM03G12790, OGLUM03G28310, OGLUM11G15410, OGLUM07G18110, OGLUM03G12960, OGLUM01G12370, OGLUM01G44550, OGLUM11G00170,
OGLUM04G02250, OGLUM12G18980, OGLUM09G10120, OGLUM06G22340, OGLUM08G25440, OGLUM05G01560, OGLUM07G13820, OGLUM08G18130, OGLUM11G15520, OGLUM03G35490, OGLUM12G12440, OGLUM04G07410, OGLUM04G24430, OGLUM09G17550, OGLUM02G22830, OGLUM01G10150, OGLUM01G26400, OGLUM01G08480, OGLUM12G12160, OGLUM01G07350, OGLUM08G09430, OGLUM02G10150, OGLUM01G49590, OGLUM08G17190, OGLUM04G04250,
OGLUM12G21020, OGLUM01G08100, OGLUM01G44000, OGLUM09G20080, OGLUM05G18720, OGLUM02G20430, OGLUM01G36720, OGLUM04G08380, OGLUM09G13720, OGLUM03G38610, OGLUM01G31030, OGLUM09G03940, OGLUM05G06670, OGLUM08G10240, OGLUM01G22140, OGLUM07G15360, OGLUM04G19340, OGLUM11G06420, OGLUM07G04950, OGLUM11G11380, OGLUM02G12160, OGLUM02G32480, OGLUM03G24100, OGLUM09G14620, OGLUM07G08470,
OGLUM08G00130, OGLUM10G01640, OGLUM02G18020, OGLUM03G36650, OGLUM09G05120, OGLUM05G05190, OGLUM09G00630, OGLUM08G25510, OGLUM07G23740, OGLUM05G14010, OGLUM05G23190, OGLUM10G10100, OGLUM02G15890, OGLUM08G21550, OGLUM04G02640, OGLUM11G14390, OGLUM06G12280, OGLUM03G00330, OGLUM11G13200, OGLUM01G36060, OGLUM09G09350, OGLUM12G13080, OGLUM05G24820, OGLUM09G05070, OGLUM02G29060,
OGLUM12G16800, OGLUM02G36400, OGLUM03G28490, OGLUM02G04400, OGLUM08G03440, OGLUM04G29920, OGLUM09G12630, OGLUM02G39560, OGLUM02G37170, OGLUM10G06000, OGLUM10G08850, OGLUM06G24620, OGLUM09G15200, OGLUM08G10870, OGLUM03G02100, OGLUM05G06610, OGLUM03G18960, OGLUM12G00380, OGLUM08G21700, OGLUM05G16480, OGLUM05G21220, OGLUM05G03180, OGLUM06G04990, OGLUM07G10360, OGLUM06G29630,
OGLUM01G15560, OGLUM01G49900, OGLUM08G20680, OGLUM05G12780, OGLUM01G04430, OGLUM03G31030, OGLUM06G10640, OGLUM08G09870, OGLUM09G16950, OGLUM03G02210, OGLUM03G05860, OGLUM04G18470, OGLUM02G20760, OGLUM06G10140, OGLUM05G08270, OGLUM03G09930, OGLUM01G10030, OGLUM03G23940, OGLUM06G23290, OGLUM02G10390, OGLUM02G23620, OGLUM07G04550, OGLUM06G15910, OGLUM01G43490, OGLUM04G11620,
OGLUM03G15150, OGLUM05G24600, OGLUM03G38490, EPlOGLuG00000000772, OGLUM03G17640, OGLUM02G15010, OGLUM11G19480, OGLUM01G13080, OGLUM12G14820, OGLUM07G02340, OGLUM12G10680, OGLUM11G10350, OGLUM04G14850, OGLUM05G08240, OGLUM05G24860, OGLUM09G15630, OGLUM10G00270, OGLUM01G18600, OGLUM07G14080, OGLUM02G07960, OGLUM01G08750, OGLUM01G09400, OGLUM06G22790, OGLUM07G20560, OGLUM04G04870,
OGLUM02G20980, OGLUM07G24130, OGLUM01G02160, OGLUM05G21930, OGLUM04G18660, OGLUM01G41050, OGLUM03G14680, OGLUM01G19720, OGLUM06G19900, OGLUM05G11660, OGLUM03G04980, OGLUM10G02450, OGLUM01G05730, OGLUM04G18770, OGLUM08G11160, OGLUM01G44840, OGLUM09G03020, OGLUM03G36510, OGLUM10G08800, OGLUM03G38150, OGLUM05G04070, OGLUM05G11790, OGLUM09G17640, OGLUM05G26370, OGLUM08G07630,
OGLUM02G01970, OGLUM03G09260, OGLUM05G19940, OGLUM05G10210, OGLUM03G27000, OGLUM01G02960, OGLUM03G38880, OGLUM01G26740, OGLUM01G36990, OGLUM02G28510, OGLUM03G30250, OGLUM01G14080, OGLUM06G17770, OGLUM12G19100, OGLUM05G26300, OGLUM03G31940, OGLUM01G49120, OGLUM01G01920, OGLUM09G08500, OGLUM02G00050, OGLUM09G10450, OGLUM11G19240, OGLUM08G12310, OGLUM07G20690, OGLUM08G04110,
OGLUM07G03500, OGLUM12G02790, OGLUM04G10350, OGLUM01G35250, OGLUM03G25380, OGLUM06G21790, OGLUM09G09610, OGLUM03G31920, OGLUM02G29050, OGLUM11G10180, OGLUM02G16000, OGLUM05G11870, OGLUM03G08690, OGLUM04G28290, EPlOGLuG00000003502, OGLUM03G26030, OGLUM05G07940, OGLUM02G14010, OGLUM08G03180, OGLUM08G01940, OGLUM09G00160, OGLUM04G17220, OGLUM08G08150, OGLUM04G20520, OGLUM05G14580,
EPlOGLuG00000000041, OGLUM04G02930, OGLUM01G48530, OGLUM06G08680, OGLUM07G24580, OGLUM02G09240, OGLUM08G04730, OGLUM01G04870, OGLUM01G48940, OGLUM06G13930, OGLUM01G22350, OGLUM02G01040, OGLUM06G26660, OGLUM05G03150, OGLUM06G06250, OGLUM02G26500, OGLUM11G06780, OGLUM02G03180, OGLUM01G24160, OGLUM03G09890, OGLUM09G06780, OGLUM01G43530, OGLUM02G26830, OGLUM04G18870, OGLUM09G08220,
OGLUM01G34990, OGLUM01G45100, OGLUM07G06520, OGLUM01G40880, OGLUM08G22590, OGLUM01G05120, OGLUM04G00280, OGLUM01G10370, OGLUM07G11410, OGLUM08G22810, OGLUM01G00390, OGLUM08G14990, OGLUM01G05350, OGLUM01G35620, OGLUM04G17160, OGLUM04G12200, OGLUM09G07570, OGLUM10G16790, OGLUM03G07030, OGLUM03G13730, EPlOGLuG00000001084, OGLUM03G12450, OGLUM06G25620, OGLUM12G17340, OGLUM03G30180,
OGLUM03G18780, OGLUM06G26890, OGLUM09G08460, OGLUM05G04600, OGLUM04G26300, OGLUM06G03380, OGLUM11G17650, EPlOGLuG00000001221, OGLUM10G10200, OGLUM02G31610, OGLUM08G17470, OGLUM01G41380, OGLUM01G13460, OGLUM10G13730, OGLUM03G39800, OGLUM04G08680, OGLUM04G14230, OGLUM06G09080, OGLUM12G19290, OGLUM08G07260, OGLUM05G28140, OGLUM03G18550, OGLUM02G02120, OGLUM07G09030, OGLUM09G01000,
OGLUM03G04420, OGLUM10G08520, OGLUM06G05900, OGLUM08G05570, OGLUM05G01120, OGLUM06G04360, OGLUM10G15890, OGLUM01G06820, OGLUM10G19860, OGLUM02G07560, OGLUM04G23060, OGLUM03G32900, OGLUM09G02200, OGLUM07G09800, OGLUM08G08390, OGLUM01G26370, OGLUM05G29190, OGLUM03G24480, OGLUM02G06440, OGLUM09G13820, OGLUM09G20760, OGLUM01G17500, OGLUM12G08540, OGLUM12G21160, OGLUM04G30150,
OGLUM02G25800, OGLUM01G35150, OGLUM03G16990, OGLUM02G20220, OGLUM11G07490, OGLUM03G28710, OGLUM06G16260, OGLUM05G08580, OGLUM08G15860, OGLUM03G39680, OGLUM04G18150, OGLUM09G01860, OGLUM01G13970, OGLUM06G10940, OGLUM05G27300, OGLUM07G01570, OGLUM06G16660, OGLUM11G06030, OGLUM04G22020, OGLUM05G03650, OGLUM05G08500, OGLUM02G18780, OGLUM03G05340, OGLUM02G33760, OGLUM08G04220,
OGLUM06G22900, OGLUM04G18480, OGLUM02G11160, OGLUM12G14950, OGLUM04G25690, OGLUM08G01220, OGLUM10G14320, OGLUM09G13950, OGLUM08G02760, OGLUM07G07440, OGLUM10G15120, OGLUM07G23520, OGLUM11G06980, OGLUM06G20580, OGLUM01G36390, OGLUM08G24610, OGLUM10G16890, OGLUM02G20040, OGLUM03G38170, OGLUM06G18730, OGLUM10G14860, OGLUM03G10880, OGLUM01G32360, OGLUM03G28170, OGLUM05G26080,
OGLUM05G05310, OGLUM05G07280, OGLUM01G35270, OGLUM11G20080, OGLUM03G16050, OGLUM06G08430, OGLUM06G05660, OGLUM11G05510, OGLUM08G10010, OGLUM11G17640, OGLUM12G17940, OGLUM06G13540, OGLUM07G25060, OGLUM05G15810, OGLUM06G14220, OGLUM12G17660, OGLUM01G31290, OGLUM03G29210, OGLUM07G03210, OGLUM10G15610, OGLUM05G11300, OGLUM10G13890, OGLUM03G33880, OGLUM07G17270, OGLUM11G20260,
OGLUM04G24370, OGLUM08G08470, OGLUM11G10550, OGLUM03G16130, OGLUM11G22140, OGLUM05G27450, OGLUM01G13110, OGLUM03G00530, OGLUM07G01500, OGLUM07G22270, OGLUM03G11250, OGLUM06G01730, OGLUM08G01370, OGLUM08G07280, OGLUM06G23920, OGLUM01G25370, OGLUM09G14010, OGLUM01G32870, EPlOGLuG00000003482, OGLUM01G22270, OGLUM04G30600, OGLUM04G25870, OGLUM10G05930, OGLUM03G35540, OGLUM04G15510,
OGLUM05G17580, OGLUM02G30640, OGLUM04G06860, OGLUM08G04100, OGLUM10G01330, OGLUM06G22910, OGLUM10G15010, OGLUM03G08260, OGLUM02G38590, OGLUM08G11550, OGLUM11G17340, OGLUM03G29490, OGLUM03G38770, OGLUM12G02620, OGLUM05G01290, OGLUM10G17720, OGLUM11G05280, OGLUM04G07570, OGLUM04G10260, OGLUM06G18010, OGLUM12G18590, OGLUM06G09320, OGLUM02G15390, OGLUM06G13980, OGLUM06G23170,
OGLUM09G08430, OGLUM01G04180, OGLUM01G44830, OGLUM01G05700, OGLUM03G01600, OGLUM03G03590, OGLUM01G31040, OGLUM11G16850, OGLUM01G39330, OGLUM08G23070, OGLUM07G00890, OGLUM10G01230, OGLUM06G28440, OGLUM06G24870, OGLUM04G29120, OGLUM06G08690, OGLUM08G09130, OGLUM08G15170, OGLUM11G05300, OGLUM05G19860, OGLUM12G02010, OGLUM02G27430, OGLUM01G23910, OGLUM02G02600, OGLUM08G25320,
OGLUM01G46910, OGLUM07G08280, OGLUM11G21460, OGLUM04G13960, OGLUM03G33350, OGLUM04G10380, OGLUM01G44850, OGLUM12G18240, OGLUM09G09930, OGLUM09G08930, OGLUM04G20150, OGLUM02G00320, OGLUM03G13770, OGLUM12G10690, OGLUM04G20550, OGLUM10G18510, OGLUM02G32080, OGLUM12G00460, OGLUM08G09710, OGLUM02G01130, OGLUM01G35810, OGLUM01G19130, OGLUM11G14970, OGLUM08G14230, OGLUM03G36540,
OGLUM09G04530, OGLUM12G00810, OGLUM09G18930, OGLUM06G18510, OGLUM06G06100, OGLUM05G04190, OGLUM07G14240, OGLUM04G06730, OGLUM08G03220, OGLUM02G05920, EPlOGLuG00000002782, OGLUM03G02150, OGLUM08G09520, OGLUM07G23010, OGLUM08G01870, OGLUM12G16500, OGLUM03G00480, OGLUM01G49640, OGLUM01G48810, OGLUM01G31580, OGLUM02G21770, OGLUM02G04850, OGLUM09G01260, OGLUM01G42410, OGLUM02G37910,
OGLUM11G00520, OGLUM04G29230, OGLUM05G23170, OGLUM03G37580, OGLUM03G21270, OGLUM07G13200, OGLUM02G02920, OGLUM07G16080, OGLUM05G09970, OGLUM09G14830, OGLUM11G09920, OGLUM07G20650, OGLUM02G01940, OGLUM03G23330, OGLUM07G16030, OGLUM01G03320, OGLUM03G33570, OGLUM04G00470, OGLUM01G40070, OGLUM11G13730, OGLUM02G07900, OGLUM06G05830, OGLUM03G30370, OGLUM06G09180, OGLUM05G11160,
OGLUM02G21950, OGLUM02G00570, OGLUM02G22980, OGLUM07G26160, OGLUM01G47470, OGLUM02G37180, OGLUM11G04990, OGLUM04G25970, OGLUM03G12660, OGLUM01G13200, OGLUM04G30290, OGLUM01G43350, OGLUM06G08730, OGLUM02G15850, OGLUM10G18530, OGLUM01G32720, OGLUM07G25210, OGLUM10G09080, OGLUM01G04000, OGLUM04G24140, OGLUM06G27690, OGLUM05G00700, OGLUM10G12140, OGLUM01G14530, OGLUM01G06030,
OGLUM03G21920, OGLUM04G22380, OGLUM12G15000, OGLUM10G11330, OGLUM06G28950, OGLUM03G10170, OGLUM06G15630, OGLUM04G28970, OGLUM01G17350, OGLUM03G36490, OGLUM10G01190, OGLUM12G17740, OGLUM04G14160, OGLUM01G12690, OGLUM02G21260, OGLUM04G13940, OGLUM02G05400, OGLUM07G11340, OGLUM01G01720, OGLUM01G21950, EPlOGLuG00000003323, OGLUM05G10250, OGLUM01G34180, OGLUM06G23800, OGLUM08G00330,
OGLUM01G40900, OGLUM07G00220, OGLUM07G22350, OGLUM03G32720, OGLUM01G16170, OGLUM07G15490, OGLUM02G34800, OGLUM06G08460, OGLUM01G08780, OGLUM08G15000, OGLUM03G28250, OGLUM10G12870, OGLUM02G39040, OGLUM06G17650, OGLUM01G10420, OGLUM06G27910, OGLUM07G12920, OGLUM11G04910, OGLUM01G18820, OGLUM03G28600, OGLUM01G30900, OGLUM08G23790, OGLUM02G32560, OGLUM11G17190, OGLUM07G10250,
OGLUM12G19590, OGLUM05G08160, OGLUM02G36450, OGLUM03G30080, OGLUM01G35500, OGLUM03G14790, OGLUM04G17970, OGLUM05G21280, OGLUM05G23870, OGLUM03G24210, OGLUM06G04080, OGLUM06G08150, OGLUM09G18290, OGLUM04G03710, OGLUM05G03540, OGLUM03G22430, OGLUM02G27970, OGLUM07G07980, OGLUM05G22130, OGLUM07G05620, OGLUM10G14820, OGLUM07G12860, OGLUM02G22610, OGLUM03G14270, OGLUM02G19910,
OGLUM07G22010, OGLUM01G44940, OGLUM01G40940, OGLUM11G22190, OGLUM04G06010, OGLUM03G37790, OGLUM06G04110, OGLUM10G00100, OGLUM06G19570, OGLUM12G06530, OGLUM05G18490, OGLUM01G37150, OGLUM05G17990, OGLUM11G14010, OGLUM06G25390, OGLUM09G20860, OGLUM01G42090, OGLUM05G24160, OGLUM08G11630, OGLUM03G19350, OGLUM01G32560, OGLUM11G02990, OGLUM07G01660, OGLUM07G03400, OGLUM02G31880,
OGLUM08G15820, OGLUM05G28370, OGLUM04G04910, OGLUM08G03670, OGLUM02G12950, OGLUM02G07030, OGLUM01G01350, OGLUM02G23030, OGLUM02G15220, OGLUM09G10110, OGLUM05G05920, OGLUM11G21440, OGLUM11G20210, OGLUM06G15340, OGLUM03G34340, OGLUM07G20180, OGLUM03G24900, OGLUM09G11410, OGLUM04G16100, OGLUM01G13300, OGLUM10G10390, OGLUM01G46190, OGLUM10G17930, OGLUM01G14170, OGLUM02G25570,
OGLUM07G24330, OGLUM07G15810, OGLUM08G21100, OGLUM09G09960, OGLUM06G00960, OGLUM09G17020, OGLUM07G19200, OGLUM06G28470, OGLUM02G23010, OGLUM11G14810, OGLUM02G39000, OGLUM10G15620, OGLUM06G23730, OGLUM09G17850, OGLUM12G16230, OGLUM03G28290, OGLUM06G02450, OGLUM09G13080, OGLUM11G01880, OGLUM05G03780, OGLUM06G19550, OGLUM02G15110, OGLUM03G05710, OGLUM12G07890, OGLUM03G15990,
OGLUM04G24960, OGLUM01G29250, OGLUM06G06450, OGLUM01G42420, OGLUM02G37720, OGLUM01G28980, OGLUM02G15440, OGLUM05G14470, OGLUM11G15440, OGLUM05G00910, OGLUM01G06890, OGLUM01G37530, OGLUM06G20130, OGLUM03G19090, EPlOGLuG00000002421, OGLUM11G08790, OGLUM01G46660, OGLUM01G13190, OGLUM02G00700, OGLUM12G02310, OGLUM02G24910, OGLUM06G12670, OGLUM11G21100, OGLUM04G20830, OGLUM06G23020,
OGLUM07G13870, OGLUM10G19780, OGLUM11G12760, OGLUM04G19040, OGLUM08G20190, OGLUM03G32400, OGLUM04G27240, OGLUM05G24880, OGLUM10G13250, OGLUM12G08440, OGLUM06G09600, OGLUM09G18020, OGLUM05G25590, OGLUM06G28570, OGLUM05G13800, OGLUM03G05820, OGLUM06G14230, OGLUM09G10040, OGLUM11G04280, OGLUM03G30760, OGLUM07G09170, OGLUM01G14230, OGLUM07G22080, OGLUM02G38220, OGLUM04G06900,
OGLUM03G37420, OGLUM06G07540, OGLUM06G25860, OGLUM11G22840, OGLUM05G19350, OGLUM12G15870, OGLUM01G05060, OGLUM10G08040, OGLUM11G10310, OGLUM06G15000, OGLUM11G04640, OGLUM01G10000, OGLUM04G22990, OGLUM08G04150, OGLUM05G01460, OGLUM04G01370, OGLUM10G17880, OGLUM04G17900, OGLUM02G13870, OGLUM11G12720, OGLUM06G04640, OGLUM11G17890, OGLUM03G17840, OGLUM03G30120, OGLUM03G29890,
OGLUM07G15970, OGLUM06G26710, OGLUM06G12880, OGLUM07G18270, OGLUM01G48290, OGLUM06G22060, OGLUM02G37670, OGLUM02G27080, OGLUM11G08230, OGLUM04G20900, OGLUM08G20010, OGLUM11G00290, OGLUM09G03580, OGLUM12G13560, OGLUM04G01880, OGLUM02G01410, OGLUM06G26950, OGLUM01G24680, OGLUM05G01070, OGLUM07G27060, OGLUM06G12000, OGLUM04G27620, OGLUM02G09270, OGLUM01G45620, OGLUM08G19390,
OGLUM08G23760, OGLUM09G18810, OGLUM07G17360, OGLUM06G02800, OGLUM10G11900, OGLUM07G03350, OGLUM05G12090, OGLUM01G04620, OGLUM08G21690, OGLUM03G29220, OGLUM03G07630, OGLUM12G17300, OGLUM03G19170, OGLUM09G08200, OGLUM09G17180, OGLUM02G10440, OGLUM02G09580, OGLUM08G14830, OGLUM04G02720, OGLUM09G07810, OGLUM03G36760, OGLUM10G06390, EPlOGLuG00000000258, OGLUM03G29320, OGLUM01G33430,
OGLUM03G29310, OGLUM07G02650, OGLUM03G38110, OGLUM02G29580, OGLUM05G08280, OGLUM08G24300, OGLUM03G03660, OGLUM11G02860, OGLUM01G41760, OGLUM08G20490, OGLUM04G09680, OGLUM06G05810, OGLUM02G29040, OGLUM12G03620, OGLUM11G13790, OGLUM07G23000, OGLUM02G37680, OGLUM01G39430, OGLUM08G13280, OGLUM08G04170, OGLUM08G11130, OGLUM07G05570, OGLUM08G21350, OGLUM08G24960, OGLUM07G02840,
OGLUM05G15690, OGLUM04G26960, OGLUM08G19020, OGLUM08G22490, OGLUM02G20930, OGLUM03G14610, OGLUM10G01510, OGLUM01G29050, OGLUM12G01540, OGLUM06G08050, OGLUM07G17980, OGLUM05G25040, OGLUM09G13600, OGLUM07G20710, OGLUM06G14810, OGLUM01G04740, OGLUM02G16090, OGLUM04G26500, OGLUM06G01680, OGLUM07G07020, OGLUM08G01790, OGLUM06G16390, OGLUM06G05000, OGLUM06G21260, OGLUM02G25670,
OGLUM09G00800, OGLUM11G08930, OGLUM11G03440, OGLUM05G09920, OGLUM10G10920, OGLUM12G10450, OGLUM01G46040, OGLUM06G04060, OGLUM08G24600, OGLUM06G06650, OGLUM03G03150, OGLUM02G21930, OGLUM05G14900, OGLUM01G43170, OGLUM03G30310, OGLUM02G33930, OGLUM01G45830, OGLUM08G22830, EPlOGLuG00000002225, OGLUM04G07260, OGLUM06G12780, OGLUM04G30510, OGLUM06G02890, OGLUM01G24440, EPlOGLuG00000000038,
OGLUM07G01730, OGLUM02G29720, OGLUM11G16090, OGLUM02G29030, OGLUM11G04040, OGLUM02G24050, OGLUM03G06010, OGLUM03G38840, OGLUM09G00810, OGLUM01G07230, OGLUM12G06680, OGLUM03G08910, OGLUM02G05320, OGLUM07G06350, OGLUM03G40260, OGLUM04G19380, OGLUM04G22290, OGLUM09G20420, OGLUM03G01540, OGLUM03G33320, OGLUM11G22530, OGLUM02G31920, OGLUM12G21610, EPlOGLuG00000000365, OGLUM02G39090,
OGLUM06G08610, OGLUM03G39950, OGLUM01G16560, OGLUM09G16050, OGLUM02G24710, OGLUM08G02250, OGLUM04G27250, OGLUM04G09350, OGLUM02G03210, OGLUM04G24410, OGLUM08G14790, OGLUM06G02760, OGLUM12G04630, EPlOGLuG00000002799, OGLUM01G23790, OGLUM04G06500, OGLUM01G38380, OGLUM09G15600, OGLUM06G16570, OGLUM01G47430, OGLUM03G30800, OGLUM12G17980, OGLUM03G04750, OGLUM06G00190, OGLUM09G03970,
OGLUM05G26240, OGLUM01G23370, OGLUM11G12640, OGLUM10G08440, OGLUM09G00700, OGLUM01G10490, OGLUM04G17810, OGLUM01G38750, OGLUM04G28470, OGLUM12G20970, OGLUM04G09720, OGLUM12G06160, OGLUM12G04470, OGLUM08G17510, OGLUM12G21140, OGLUM07G16650, OGLUM01G38780, OGLUM02G18230, OGLUM10G18350, OGLUM10G01690, OGLUM04G05210, OGLUM02G32570, OGLUM01G02660, OGLUM05G22260, OGLUM07G01560,
OGLUM05G14130, OGLUM01G46670, OGLUM07G09480, OGLUM11G16770, OGLUM01G32880, OGLUM08G05240, OGLUM01G20510, OGLUM03G35390, OGLUM05G05430, OGLUM09G17600, OGLUM04G06200, OGLUM04G12430, OGLUM11G13740, OGLUM05G28520, OGLUM07G27190, OGLUM04G23710, OGLUM08G03640, OGLUM09G14470, OGLUM07G20070, OGLUM03G06060, OGLUM08G02330, OGLUM07G09920, OGLUM04G11370, OGLUM11G01120, OGLUM01G24740,
OGLUM12G20520, OGLUM06G11910, OGLUM02G02510, OGLUM07G13590, OGLUM09G05200, OGLUM07G06310, OGLUM04G25980, OGLUM11G15760, OGLUM02G11690, OGLUM09G00790, OGLUM10G07810, OGLUM11G00640, OGLUM10G12250, OGLUM02G14660, OGLUM03G02640, OGLUM06G24700, OGLUM11G06060, OGLUM04G09960, OGLUM01G11860, OGLUM07G18540, OGLUM09G09460, OGLUM02G03450, OGLUM08G10670, OGLUM01G39780, OGLUM02G31550,
OGLUM01G22530, OGLUM02G25020, OGLUM06G28870, OGLUM08G10170, OGLUM11G18060, OGLUM12G10970, OGLUM09G19540, OGLUM04G12270, OGLUM11G03260, OGLUM06G25220, OGLUM06G15250, OGLUM12G01640, OGLUM01G08320, OGLUM03G27910, OGLUM01G18480, OGLUM11G20450, OGLUM05G24770, OGLUM03G24920, OGLUM02G38420, OGLUM01G26090, OGLUM07G03620, OGLUM01G24340, OGLUM04G09760, OGLUM05G22800, OGLUM04G05600,
OGLUM02G30930, OGLUM08G18110, OGLUM01G45390, OGLUM05G01160, OGLUM03G04650, OGLUM03G03770, OGLUM07G06340, OGLUM05G03970, OGLUM01G13040, OGLUM12G00020, OGLUM01G13130, OGLUM09G03180, OGLUM05G06750, OGLUM09G04080, OGLUM03G19200, OGLUM04G11200, OGLUM05G04380, OGLUM05G14410, OGLUM03G34610, OGLUM06G11680, OGLUM01G24300, OGLUM05G26230, OGLUM08G12900, EPlOGLuG00000000089, OGLUM02G31540,
OGLUM02G39200, OGLUM11G11740, OGLUM03G26180, OGLUM11G14360, OGLUM01G43740, OGLUM12G00640, OGLUM02G23760, OGLUM08G03630, OGLUM07G00600, OGLUM11G19860, OGLUM06G26540, OGLUM10G18980, OGLUM06G15480, OGLUM12G17860, OGLUM10G11070, OGLUM02G27630, OGLUM06G28320, OGLUM10G17260, OGLUM07G00120, OGLUM12G09520, OGLUM08G17030, OGLUM05G27830, OGLUM10G08250, OGLUM02G36700, OGLUM05G21460,
OGLUM03G05660, OGLUM02G09400, OGLUM03G32890, OGLUM05G13200, OGLUM01G25800, OGLUM04G15550, OGLUM08G09960, OGLUM02G05870, EPlOGLuG00000003565, OGLUM10G04810, OGLUM02G25480, OGLUM04G10520, OGLUM06G19620, OGLUM10G10980, OGLUM02G07670, OGLUM01G06170, OGLUM02G33130, OGLUM08G05560, OGLUM12G20200, OGLUM11G14540, OGLUM05G23410, OGLUM01G07900, OGLUM09G04170, EPlOGLuG00000002579, OGLUM09G01790,
OGLUM11G21960, OGLUM09G03540, OGLUM09G19880, OGLUM01G05920, OGLUM07G01620, OGLUM07G26350, OGLUM09G06340, OGLUM11G20830, OGLUM07G13860, OGLUM03G12030, OGLUM03G02060, OGLUM01G00040, OGLUM09G17770, OGLUM07G10730, OGLUM05G17310, OGLUM08G03410, OGLUM06G22480, OGLUM11G03860, OGLUM06G24320, OGLUM04G08530, OGLUM05G17730, EPlOGLuG00000002972, OGLUM08G22610, OGLUM07G01770, OGLUM04G29850,
OGLUM05G03070, OGLUM12G04050, OGLUM06G21010, OGLUM12G17730, OGLUM09G20050, OGLUM06G05280, OGLUM12G17130, OGLUM08G10490, OGLUM02G38740, OGLUM03G09920, OGLUM08G18160, OGLUM06G19530, OGLUM04G09220, OGLUM09G02660, OGLUM03G23660, OGLUM05G28300, OGLUM09G10330, OGLUM03G05500, OGLUM05G29410, OGLUM02G15620, OGLUM04G11990, OGLUM02G29510, OGLUM01G37250, OGLUM06G28240, OGLUM02G02030,
OGLUM01G22730, OGLUM03G02450, OGLUM10G07690, OGLUM02G31820, OGLUM03G33370, OGLUM07G04080, OGLUM04G20720, OGLUM04G06430, OGLUM02G16920, OGLUM02G12710, OGLUM09G14280, OGLUM06G26130, OGLUM10G01980, EPlOGLuG00000002272, OGLUM02G26430, OGLUM05G13250, OGLUM05G22750, OGLUM02G38430, OGLUM08G18390, OGLUM04G23270, OGLUM09G19690, OGLUM04G18890, OGLUM06G08160, OGLUM04G04510, OGLUM03G27970,
EPlOGLuG00000002619, OGLUM04G12180, OGLUM09G15810, OGLUM04G14640, OGLUM06G05880, OGLUM08G23480, OGLUM07G02750, OGLUM11G03030, OGLUM08G12300, OGLUM02G39320, OGLUM06G04440, OGLUM07G25270, OGLUM08G24790, OGLUM07G16270, OGLUM09G14540, OGLUM03G41750, OGLUM07G03360, OGLUM12G19380, OGLUM02G32660, OGLUM06G04880, OGLUM01G26050, OGLUM10G02130, OGLUM05G03010, OGLUM02G31280, EPlOGLuG00000000278,
OGLUM07G25050, OGLUM07G06330, OGLUM02G21790, OGLUM03G40930, OGLUM03G15700, OGLUM05G03500, OGLUM02G23750, OGLUM06G24000, OGLUM04G00500, OGLUM09G13880, OGLUM01G27430, OGLUM08G00620, OGLUM03G23040, OGLUM01G40630, OGLUM03G14700, OGLUM03G18490, OGLUM02G12330, OGLUM03G03470, OGLUM02G19470, OGLUM02G29420, OGLUM04G07690, OGLUM01G23510, OGLUM05G10190, OGLUM02G06620, OGLUM02G08400,
OGLUM10G19040, OGLUM02G31480, OGLUM02G25110, OGLUM05G03900, OGLUM02G11740, OGLUM03G18270, OGLUM04G26920, OGLUM08G07780, OGLUM06G15560, OGLUM06G17590, OGLUM05G24830, OGLUM02G13160, OGLUM05G23510, OGLUM01G03710, OGLUM02G35090, OGLUM03G41460, OGLUM04G29890, OGLUM03G36780, OGLUM12G15710, OGLUM07G22210, OGLUM04G04490, OGLUM10G11970, OGLUM02G32470, OGLUM04G16010, OGLUM01G15460,
OGLUM06G03730, OGLUM08G07890, OGLUM02G28740, OGLUM07G25080, OGLUM05G26850, OGLUM10G17920, OGLUM08G09290, OGLUM02G01350, OGLUM05G24320, OGLUM01G00440, OGLUM01G03970, OGLUM05G11810, OGLUM03G31570, OGLUM01G12940, OGLUM03G34770, OGLUM03G37020, OGLUM04G08440, OGLUM04G25640, OGLUM06G10440, OGLUM06G14020, OGLUM07G10140, OGLUM07G20480, OGLUM11G08200, OGLUM07G14970, OGLUM12G20250
